Gut microbiome atlas model msp_0786: Reactions with no subsystem (part 2 of 3)
Organism: unclassified Muribaculaceae (metagenomic species pangenome msp_0786)
460 reactions.

148. ITP:Sedoheptulose 7-phosphate 1-phosphotransferase, EC 2.7.1.11
   ITP + Sedoheptulose7-phosphate -> IDP + Sedoheptulose 1,7-bisphosphate  (cytosol)

149. succinyl-CoA:3-hydroxy-3-methylglutarate CoA-transferase, EC 2.8.3.13
   Succinyl-CoA + Meglutol <-> Succinate + HMG-CoA  (cytosol)

150. Pyrimidine-5'-nucleotide phosphoribo(deoxyribo)hydrolase, EC 3.2.2.10
   H2O + Pyrimidine 5'-nucleotide -> 3 H+ + ribose-5-phosphate + Pyrimidine  (cytosol)

151. NTP phosphohydrolase, EC 3.6.1.15
   H2O + NTP -> Phosphate + H+ + NDP  (cytosol)

152. Purine nucleoside:orthophosphate ribosyltransferase, EC 2.4.2.1
   Phosphate + H+ + Nebularine <-> Purine + Ribose 1-phosphate  (cytosol)

153. Shikimate:NADP+ 5-oxidoreductase, EC 1.1.1.25
   NADPH + H+ + 5-Dehydroshikimate -> NADP + Shikimate  (cytosol)

154. CTP:N-acylneuraminate cytidylyltransferase, EC 2.7.7.43
   CTP + N-Acylneuraminate -> PPi + CMP-N-acylneuraminate  (cytosol)

155. D-O-Phosphoserine phosphohydrolase, EC 3.1.3.3
   H2O + D-O-Phosphoserine -> Phosphate + H+ + D-Serine  (cytosol)

156. dTDPglucose 4-epimerase, EC 5.1.3.2
   dTDPglucose <-> dTDP-galactose  (cytosol)

157. 2-Acetolactate methylmutase, EC 5.4.99.3, 1.1.1.86
   2-Oxo-3-hydroxyisovalerate -> ALCTT  (cytosol)

158. 3'-Ribonucleotide phosphohydrolase, EC 3.1.3.6
   H2O + 3'-Ribonucleotide -> Phosphate + H+ + Ribonucleoside  (cytosol)

159. Nucleoside-2',3'-cyclic-phosphate 3'-nucleotidohydrolase, EC 3.1.4.16
   H2O + 2',3'-Cyclic nucleotide -> Nucleoside 3'-phosphate  (cytosol)

160. Galactosylglycerol galactohydrolase, EC 3.2.1.23
   H2O + Galactosylglycerol -> Glycerol + Galactose  (cytosol)

161. (S,S)-Butane-2,3-diol:NAD+ oxidoreductase, EC 1.1.1.76
   NAD + (S,S)-2,3-Butanediol <-> NADH + H+ + (S)-Acetoin  (cytosol)

162. Digalactosylceramide galactohydrolase, EC 3.2.1.22
   H2O + Digalactosylceramide -> Galactose + Cerebroside  (cytosol)

163. L-Glutaminyl-peptide gamma-gluramyltransferase (cyclizing), EC 2.3.2.5
   H+ + L-Glutaminyl-peptide -> NH3 + 5-Oxoprolyl-peptide  (cytosol)

164. N-Acetylmuramoyl-Ala amidohydrolase, EC 3.5.1.28
   H2O + N-Acetylmuramoyl-Ala <-> L-Alanine + N-Acetyl-D-muramoate  (cytosol)

165. N-Acetylmuramoyl-Ala amidohydrolase, EC 3.5.1.28
   H2O + N-Acetylmuramoyl-Ala <-> L-Alanine + N-Acetylmuramate  (cytosol)

166. O-Succinylbenzoyl-CoA 1,4-dihydroxy-2-naphthoate-lyase, EC 4.1.3.36
   Succinylbenzoyl-CoA -> CoA + 1-4-Dihydroxy-2-naphthoate  (cytosol)

167. Trihexosylceramide N-acetylhexosaminohydrolase, EC 3.2.1.52
   H2O + Globoside -> N-Acetyl-D-chondrosamine + Trihexosylceramide  (cytosol)

168. 3-Phospho-D-erythronate hydro-lyase, EC 4.2.1.11
   3-Phospho-D-erythronate <-> H2O + Phosphoenol-4-deoxy-3-tetrulosonate  (cytosol)

169. Glycoprotein-N-acetyl-D-glucosaminyl-phospho-D-mannose, EC 3.1.4.45
   H2O + Glycoprotein N-acetyl-D-glucosaminyl-phospho-D-mannose -> N-Acetyl-D-glucosamine + Glycoprotein phospho-D-mannose  (cytosol)

170. beta-D-Galactopyranosyl-(13)-N-acetyl-D-hexosamine:phosphate, EC 2.4.1.211
   Phosphate + H+ + Lacto-N-biose <-> N-Acetyl-D-glucosamine + D-Galactose 1-phosphate  (cytosol)

171. ATP:N-acetyl-D-glucosamine 1-phosphotransferase, EC 2.7.1.162
   ATP + N-Acetyl-D-glucosamine <-> ADP + N-Acetyl-D-glucosamine1-phosphate  (cytosol)

172. N-acetyl-D-glucosamine 1-phosphatase (periplasm), EC 3.1.3.10
   H2O + N-Acetyl-D-glucosamine1-phosphate -> Phosphate + H+ + N-Acetyl-D-glucosamine  (cytosol)

173. UDP-N-acetylglucosamine diphosphorylase, EC 2.7.7.23
   UTP + N-Acetyl-D-glucosamine1-phosphate <-> PPi + UDP-N-acetyl-D-galactosamine  (cytosol)

174. UDP-N-acetyl-D-galactosamine:D-glucuronyl-N-acetyl-1,3-beta-D-, EC 2.4.1.175
   UDP-N-acetyl-D-galactosamine + D-Glucuronyl-N-acetyl-1,3-beta-D-galactosaminylproteoglycan <-> UDP + N-Acetyl-beta-D-galactosaminyl-1,4-beta-D-glucuronyl-N-acetyl-1,3- beta-D-galactosaminylproteoglycan  (cytosol)

175. UDP-N-acetyl-D-galactosamine pyrophosphohydrolase (periplasm), EC 3.6.1.45
   H2O + UDP-N-acetyl-D-galactosamine -> UMP + N-Acetyl-D-galactosamine 1-phosphate  (cytosol)

176. UDPMurAc(oyl-L-Ala-D-gamma-Glu-L-Lys-D-Ala-D-Ala):undecaprenyl-, EC 2.7.8.13
   Undecaprenylphosphate + UDP-N-acetylmuramoyl-L-alanyl-D-glutamyl-L-lysyl-D-alanyl-D-alanine <-> UMP + N-acetylmuramoyl-L-alanyl-D-glutamyl-L-lysyl-D-alanyl-D-alanine-diphosphoundecaprenol  (cytosol)

177. UDP-N-acetylglucosamine-N-acetylmuramyl-(pentapeptide)pyrophosphoryl-undecaprenol N-acetylglucosamine transferase, EC 2.4.1.227
   UDP-N-acetylglucosamine + N-acetylmuramoyl-L-alanyl-D-glutamyl-L-lysyl-D-alanyl-D-alanine-diphosphoundecaprenol <-> UDP + Undecaprenyl-diphospho-N-acetylmuramoyl-(N-acetylglucosamine)-L-alanyl-D-glutamyl-L-lysyl-D-alanyl-D-alanine  (cytosol)

178. Undecaprenyl-diphospho-N-acetylmuramoyl-(N-acetylglucosamine)-, EC 6.3.1.2
   ATP + NH3 + Undecaprenyl-diphospho-N-acetylmuramoyl-(N-acetylglucosamine)-L-alanyl-D-glutamyl-L-lysyl-D-alanyl-D-alanine -> ADP + Phosphate + H+ + Undecaprenyl-diphospho-N-acetylmuramoyl-(N-acetylglucosamine)-L-alanyl-D-glutaminyl-L-lysyl-D-alanyl-D-alanine  (cytosol)

179. N-acetyl-D-galactosamine 1-phosphatase (periplasm), EC 3.1.3.10
   H2O + N-Acetyl-D-galactosamine 1-phosphate -> Phosphate + H+ + N-Acetyl-D-chondrosamine  (cytosol)

180. D-galactose 1-phosphatase, EC 3.1.3.10
   H2O + D-Galactose 1-phosphate -> Phosphate + H+ + Galactose  (cytosol)

181. Glycodeoxycholate amidohydrolase, EC 3.5.1.24
   H2O + Glycodeoxycholate <-> Glycine + Deoxycholate  (cytosol)

182. thiazole phosphate synthesis (xylulose 5-phosphate), yeast-specific
   Glycine + H+ + L-Cysteine + D-Xylulose5-phosphate + O-Acetyl-L-homoserine -> 3 H2O + CO2 + NH3 + Pyruvate + Acetate + GABA + 4-Methyl-5--2-phosphoethyl-thiazole  (cytosol)

183. Taurodeoxycholate amidohydrolase, EC 3.5.1.24
   H2O + Taurodeoxycholate <-> Taurine + Deoxycholate  (cytosol)

184. UDPgalactose:beta-D-galactosyl-1,4-N-acetyl-D-glucosamine, EC 2.4.1.87
   UDP-galactose + N-Acetyllactosamine <-> UDP + alpha-D-Galactosyl-1,3-beta-D-galactosyl-1,4-N-acetyl-D-glucosamine  (cytosol)

185. UDPgalactose:beta-D-galactosyl-beta-1,4-N-acetyl-D-glucosaminyl-, EC 2.4.1.87
   UDP-galactose + beta-D-Galactosyl-beta-1,4-N-acetyl-D-glucosaminylglycopeptide <-> UDP + alpha-D-Galactosyl-1,3-D-galactosylbeta-1,4-N-acetyglucosaminyl- glycopeptide  (cytosol)

186. ATP:L-methione S-adenosyltransferase, EC 2.5.1.6
   H2O + ATP + Selenomethionine <-> Phosphate + PPi + Se-Adenosylselenomethionine  (cytosol)

187. dTDP-6-deoxy-L-mannose:NADP+ 4-oxidoreductase, EC 1.1.1.133
   NADPH + H+ + GDP-4-oxo-L-rhamnose -> NADP + GDP-L-rhamnose  (cytosol)

188. rxn03282, EC 1.1.1.1
   NAD + 5beta-Cholestane-3alpha,7alpha,26-triol <-> NADH + H+ + 3alpha,7alpha-Dihydroxy-5beta-cholestan-26-al  (cytosol)

189. Bilirubin beta-diglucuronide glucuronosohydrolase, EC 3.2.1.31
   2 H2O + 4 H+ + Bilirubin-bisglucuronoside -> 2 Glucuronate + D-Urobilinogen  (cytosol)

190. Bilirubin beta-diglucuronide glucuronosohydrolase, EC 1.-.-.-, 3.2.1.31
   2 H2O + 6 H+ + Bilirubin-bisglucuronoside + Donor <-> 2 Glucuronate + D-Urobilinogen + Oxidized donor  (cytosol)

191. Undecaprenyl-diphospho-N-acetylmuramoyl-(N-acetylglucosamine)-, EC 6.3.1.2
   ATP + NH3 + Undecaprenyl-diphospho-N-acetylmuramoyl--N-acetylglucosamine-L-ala-D-glu-meso-2-6-diaminopimeloyl-D-ala-D-ala -> ADP + Phosphate + H+ + Undecaprenyl-diphospho-N-acetylmuramoyl-(N-acetylglucosamine)-L-alanyl-D-glutaminyl-meso-2,6-diaminopimeloyl-D-alanyl-D-alanine  (cytosol)

192. Gal-beta1->3GalNAc-beta1->4Gal-beta1->4Glc-beta1->1'Cer, EC 3.2.1.23
   H2O + GA1 -> Galactose + GA2  (cytosol)

193. beta-D-Galactosyl-1,4-beta-D-glucosylceramide, EC 3.2.1.52
   H2O + GA2 -> N-Acetyl-D-chondrosamine + LacCer  (cytosol)

194. rxn03548, EC 1.1.1.1
   trans-3-Chloro-2-propene-1-ol -> 2 H+ + 3-Chloroallyl aldehyde  (cytosol)

195. rxn03549, EC 1.1.1.1
   cis-3-Chloro-2-propene-1-ol -> 2 H+ + 3-Chloroallyl aldehyde  (cytosol)

196. 2-Hydroxy-5-methyl-cis,cis-muconic semialdehyde formylhydrolase, EC 3.7.1.9
   H2O + 2-Hydroxy-5-methyl-cis,cis-muconic semialdehyde -> Formate + H+ + 2-Oxohex-trans-4-enoate  (cytosol)

197. Formyl-L-methionyl peptide amidohydrolase, EC 3.5.1.88
   H2O + Formyl-L-methionyl peptide <-> Formate + H+ + Methionyl peptide  (cytosol)

198. trans-hexaprenyltranstransferase, EC 2.5.1.30
   Isopentenyldiphosphate + all-trans-Hexaprenyl diphosphate -> PPi + all-trans-Heptaprenyl diphosphate  (cytosol)

199. rxn04286
   dTDP-4-oxo-6-deoxy-D-glucose <-> dTDP-3-oxo-6-deoxy-D-glucose  (cytosol)

200. rxn04866, EC 1.1.1.271
   NADPH + H+ + GDP-4-keto-6-L-deoxygalactose -> NADP + GDP-L-fucose  (cytosol)

201. L-iditol:NAD+ 2-oxidoreductase, EC 1.1.1.14
   NADH + H+ + L-Sorbose -> NAD + L-Iditol  (cytosol)

202. di-trans,poly-cis-decaprenyl-diphosphate:isopentenyl-diphosphate, EC 2.5.1.31
   Isopentenyldiphosphate + all trans Decaprenyl diphosphate -> PPi + Bactoprenyl diphosphate  (cytosol)

203. murein polymerizing transglycosylase 2 (three linked units)
   Undecaprenyl-diphospho-N-acetylmuramoyl--N-acetylglucosamine-L-ala-D-glu-meso-2-6-diaminopimeloyl-D-ala-D-ala + two linked disacharide pentapeptide murein units (uncrosslinked, middle of chain) <-> Bactoprenyl diphosphate + three linked disacharide pentapeptide murein units (uncrosslinked, middle of chain)  (cytosol)

204. murein crosslinking transpeptidase 1A:(A2pm->D-ala) (periplasm)
   three linked disacharide pentapeptide murein units (uncrosslinked, middle of chain) <-> 2 D-Alanine + three disacharide linked murein units (pentapeptide crosslinked tetrapeptide (A2pm->D-ala) tetrapeptide corsslinked tetrapeptide (A2pm->D-ala)) (middle of chain)  (cytosol)

205. murein D,D-carboxypeptidase (murein5px4p) (periplasm), EC 3.4.16.4
   H2O + two disacharide linked murein units, pentapeptide crosslinked tetrapeptide (A2pm->D-ala) (middle of chain) <-> D-Alanine + two disacharide linked murein units, tetrapeptide corsslinked tetrapeptide (A2pm->D-ala) (middle of chain)  (cytosol)

206. murein D,D-carboxypeptidase (murein5px4px4p) (periplasm), EC 3.4.16.4
   H2O + three disacharide linked murein units (pentapeptide crosslinked tetrapeptide (A2pm->D-ala) tetrapeptide corsslinked tetrapeptide (A2pm->D-ala)) (middle of chain) <-> D-Alanine + three disacharide linked murein units (tetrapeptide crosslinked tetrapeptide (A2pm->D-ala) & tetrapeptide corsslinked tetrapeptide (A2pm->D-ala)) (middle of chain)  (cytosol)

207. murein D,D-carboxypeptidase (murein5p5p) (periplasm), EC 3.4.16.4
   H2O + two linked disacharide pentapeptide murein units (uncrosslinked, middle of chain) <-> D-Alanine + two linked disacharide pentapeptide and tetrapeptide murein units (uncrosslinked, middle of chain)  (cytosol)

208. murein D,D-carboxypeptidase (murein5p4p) (periplasm), EC 3.4.16.4
   H2O + two linked disacharide pentapeptide and tetrapeptide murein units (uncrosslinked, middle of chain) <-> D-Alanine + two linked disacharide tetrapeptide murein units (uncrosslinked, middle of chain)  (cytosol)

209. murein D,D-carboxypeptidase (murein5p3p) (periplasm), EC 3.4.16.4
   H2O + two linked disacharide pentapeptide and tripeptide murein units (uncrosslinked, middle of chain) <-> D-Alanine + two linked disacharide tetrapeptide and tripeptide murein units (uncrosslinked, middle of chain)  (cytosol)

210. murein L,D-carboxypeptidase (murein4p4p) (periplasm), EC 3.4.17.13
   H2O + two linked disacharide tetrapeptide murein units (uncrosslinked, middle of chain) <-> D-Alanine + two linked disacharide tetrapeptide and tripeptide murein units (uncrosslinked, middle of chain)  (cytosol)

211. murein L,D-carboxypeptidase (murein4p3p) (periplasm), EC 3.4.17.13
   H2O + two linked disacharide tetrapeptide and tripeptide murein units (uncrosslinked, middle of chain) <-> D-Alanine + two linked disacharide tripeptide murein units (uncrosslinked, middle of chain)  (cytosol)

212. murein D,D-endopeptidase (murein5px4p) (periplasm)
   H2O + two disacharide linked murein units, pentapeptide crosslinked tetrapeptide (A2pm->D-ala) (middle of chain) <-> two linked disacharide pentapeptide and tetrapeptide murein units (uncrosslinked, middle of chain)  (cytosol)

213. 5'-ribonucleotide phosphohydrolase, EC 3.1.3.5
   H2O + 5'-Ribonucleotide -> Phosphate + H+ + Ribonucleoside  (cytosol)

214. FACOAL140(ISO), EC 6.2.1.3
   ATP + CoA + H+ + fa1 -> PPi + AMP + fa1coa  (cytosol)

215. isotetradecanoyl-1-acylglycerol-3-phosphate O-acyltransferase, EC 2.3.1.51
   fa1coa + 1-isotetradecanoyl-sn-glycerol 3-phosphate -> CoA + 1,2-diisotetradecanoyl-sn-glycerol 3-phosphate  (cytosol)

216. isotetradecanoyl-phosphatidate cytidylyltransferase, EC 2.7.7.41
   CTP + 1,2-diisotetradecanoyl-sn-glycerol 3-phosphate <-> PPi + CDP-1,2-diisotetradecanoylglycerol  (cytosol)

217. isotetradecanoyl-CDPdiacylglycerol-serine O-phosphatidyltransferase, EC 2.7.8.8
   L-Serine + CDP-1,2-diisotetradecanoylglycerol -> CMP + H+ + Diisotetradecanoylphosphatidylserine  (cytosol)

218. FACOAL150(anteiso), EC 6.2.1.3
   ATP + CoA + H+ + fa4 -> PPi + AMP + fa4coa  (cytosol)

219. anteisopentadecanoyl-1-acylglycerol-3-phosphate O-acyltransferase, EC 2.3.1.51
   fa4coa + 1-anteisopentadecanoyl-sn-glycerol 3-phosphate -> CoA + 1,2-dianteisopentadecanoyl-sn-glycerol 3-phosphate  (cytosol)

220. anteisopentadecanoyl-phosphatidate cytidylyltransferase, EC 2.7.7.41
   CTP + 1,2-dianteisopentadecanoyl-sn-glycerol 3-phosphate <-> PPi + CDP-1,2-dianteisopentadecanoylglycerol  (cytosol)

221. anteisopentadecanoyl-CDPdiacylglycerol-serine O-phosphatidyltransferase, EC 2.7.8.8
   L-Serine + CDP-1,2-dianteisopentadecanoylglycerol -> CMP + H+ + Dianteisopentadecanoylphosphatidylserine  (cytosol)

222. FACOAL150(ISO), EC 6.2.1.3
   ATP + CoA + H+ + fa3 -> PPi + AMP + fa3coa  (cytosol)

223. isopentadecanoyl-1-acylglycerol-3-phosphate O-acyltransferase, EC 2.3.1.51
   fa3coa + 1-isopentadecanoyl-sn-glycerol 3-phosphate -> CoA + 1,2-diisopentadecanoyl-sn-glycerol 3-phosphate  (cytosol)

224. isopentadecanoyl-phosphatidate cytidylyltransferase, EC 2.7.7.41
   CTP + 1,2-diisopentadecanoyl-sn-glycerol 3-phosphate <-> PPi + CDP-1,2-diisopentadecanoylglycerol  (cytosol)

225. isopentadecanoyl-CDPdiacylglycerol-serine O-phosphatidyltransferase, EC 2.7.8.8
   L-Serine + CDP-1,2-diisopentadecanoylglycerol -> CMP + H+ + Diisopentadecanoylphosphatidylserine  (cytosol)

226. FACOAL160(ISO), EC 6.2.1.3
   ATP + CoA + H+ + fa6 -> PPi + AMP + fa6coa  (cytosol)

227. isohexadecanoyl-1-acylglycerol-3-phosphate O-acyltransferase, EC 2.3.1.51
   fa6coa + 1-isohexadecanoyl-sn-glycerol 3-phosphate -> CoA + 1,2-diisohexadecanoyl-sn-glycerol 3-phosphate  (cytosol)

228. isohexadecanoyl-phosphatidate cytidylyltransferase, EC 2.7.7.41
   CTP + 1,2-diisohexadecanoyl-sn-glycerol 3-phosphate <-> PPi + CDP-1,2-diisohexadecanoylglycerol  (cytosol)

229. isohexadecanoyl-CDPdiacylglycerol-serine O-phosphatidyltransferase, EC 2.7.8.8
   L-Serine + CDP-1,2-diisohexadecanoylglycerol -> CMP + H+ + Diisohexadecanoylphosphatidylserine  (cytosol)

230. FACOAL170(anteiso), EC 6.2.1.3
   ATP + CoA + H+ + fa12 -> PPi + AMP + fa12coa  (cytosol)

231. anteisoheptadecanoyl-1-acylglycerol-3-phosphate O-acyltransferase, EC 2.3.1.51
   fa12coa + 1-anteisoheptadecanoyl-sn-glycerol 3-phosphate -> CoA + 1,2-dianteisoheptadecanoyl-sn-glycerol 3-phosphate  (cytosol)

232. anteisoheptadecanoyl-phosphatidate cytidylyltransferase, EC 2.7.7.41
   CTP + 1,2-dianteisoheptadecanoyl-sn-glycerol 3-phosphate <-> PPi + CDP-1,2-dianteisoheptadecanoylglycerol  (cytosol)

233. anteisoheptadecanoyl-CDPdiacylglycerol-serine O-phosphatidyltransferase, EC 2.7.8.8
   L-Serine + CDP-1,2-dianteisoheptadecanoylglycerol -> CMP + H+ + Dianteisoheptadecanoylphosphatidylserine  (cytosol)

234. FACOAL170(ISO), EC 6.2.1.3
   ATP + CoA + H+ + fa11 -> PPi + AMP + fa11coa  (cytosol)

235. isoheptadecanoyl-1-acylglycerol-3-phosphate O-acyltransferase, EC 2.3.1.51
   fa11coa + 1-isoheptadecanoyl-sn-glycerol 3-phosphate -> CoA + 1,2-diisoheptadecanoyl-sn-glycerol 3-phosphate  (cytosol)

236. isoheptadecanoyl-phosphatidate cytidylyltransferase, EC 2.7.7.41
   CTP + 1,2-diisoheptadecanoyl-sn-glycerol 3-phosphate <-> PPi + CDP-1,2-diisoheptadecanoylglycerol  (cytosol)

237. isoheptadecanoyl-CDPdiacylglycerol-serine O-phosphatidyltransferase, EC 2.7.8.8
   L-Serine + CDP-1,2-diisoheptadecanoylglycerol -> CMP + H+ + Diisoheptadecanoylphosphatidylserine  (cytosol)

238. cysteine synthase (Thiosulfate), EC 4.2.99.8, 2.5.1.47, 2.5.1.49
   H2S2O3 + O-Acetyl-L-serine + trdrd -> Acetate + Sulfite + L-Cysteine + trdox  (cytosol)

239. phosphopantothenate-cysteine ligase, EC 6.3.2.5
   CTP + L-Cysteine + 4-phosphopantothenate -> Phosphate + H+ + CDP + (R)-4'-Phosphopantothenoyl-L-cysteine  (cytosol)

240. Chloride:hydrogen-peroxide oxidoreductase, EC 1.11.1.10
   H2O2 + 2 Cl- + 2 RH <-> 2 H2O + 2 RCl  (cytosol)

241. rxn05778, EC 1.4.1.1, 1.4.1.2, 1.4.1.3, 1.4.1.4, 1.4.1.5, 1.4.1.7, 1.4.1.8, 1.4.1.9, 1.4.1.10, 1.4.1.12, 1.4.1.15, 1.4.1.19, 1.4.1.20
   NADH + NH3 + 2-Oxo acid -> H2O + NAD + alpha-Amino acid  (cytosol)

242. rxn05779, EC 1.4.1.1, 1.4.1.2, 1.4.1.3, 1.4.1.4, 1.4.1.5, 1.4.1.7, 1.4.1.8, 1.4.1.9, 1.4.1.10, 1.4.1.12, 1.4.1.15, 1.4.1.19, 1.4.1.20
   NADPH + NH3 + 2-Oxo acid -> H2O + NADP + alpha-Amino acid  (cytosol)

243. Secondary_alcohol:NAD+ oxidoreductase, EC 1.1.1.1
   NADH + H+ + Ketone -> NAD + Secondary alcohol  (cytosol)

244. Orthophosphoric-monoester phosphohydrolase (alkaline optimum), EC 3.1.3.1, 3.1.3.2
   H2O + Phosphate monoester -> Phosphate + Alcohol + H+  (cytosol)

245. Dethiobiotin:sulfur sulfurtransferase, EC 2.8.1.6
   2 S-Adenosyl-L-methionine + S + Dethiobiotin -> 2 L-Methionine + BIOT + 2 5'-Deoxyadenosine  (cytosol)

246. L-Histidinal:NAD+ oxidoreductase, EC 1.1.1.23
   2 NADH + H+ + L-Histidine -> H2O + 2 NAD + L-Histidinal  (cytosol)

247. Phosphatidylcholine 2-acylhydrolase, EC 3.1.1.4
   H2O + Lecithin -> Carboxylic acid + H+ + 2-Lysolecithin  (cytosol)

248. Phosphatidylcholine 1-acylhydrolase, EC 3.1.1.32
   H2O + Lecithin -> Carboxylic acid + H+ + 3-Lysolecithin  (cytosol)

249. triacylglycerol acylhydrolase, EC 3.1.1.3, 3.1.1.34, 3.1.1.79
   H2O + Triglyceride -> Carboxylic acid + H+ + 1,2-Diacyl-sn-glycerol  (cytosol)

250. 1,2-Diacyl-sn-glycerol acylhydrolase, EC 3.1.1.3
   H2O + 1,2-Diacyl-sn-glycerol -> Carboxylic acid + H+ + 2-Glyceride  (cytosol)

251. 1-Phosphatidyl-D-myo-inositol inositolphosphohydrolase, EC 4.6.1.13
   1-Phosphatidyl-myo-inositol <-> D-myo-Inositol 1,2-cyclic phosphate + 1,2-Diacyl-sn-glycerol  (cytosol)

252. acyl-[acyl-carrier-protein]:NAD+ oxidoreductase, EC 1.3.1.9
   NADH + H+ + trans-2,3-Dehydroacyl-[acyl-carrier protein] -> NAD + Acyl-[acyl-carrier protein]  (cytosol)

253. Acyl-[acyl-carrier protein]:NADP+ oxidoreductase (A-specific), EC 1.3.1.10, 1.3.1.39
   NADPH + H+ + trans-2,3-Dehydroacyl-[acyl-carrier protein] -> NADP + Acyl-[acyl-carrier protein]  (cytosol)

254. NADH:ubiquinone oxidoreductase, EC 1.6.5.3
   NADH + H+ + Q -> NAD + QH2  (cytosol)

255. Protein-tyrosine-phosphate phosphohydrolase, EC 3.1.3.48
   H2O + Protein tyrosine phosphate -> Phosphate + H+ + Protein tyrosine  (cytosol)

256. ATP:N-acyl-D-mannosamine 6-phosphotransferase, EC 2.7.1.60
   ATP + N-Acyl-D-mannosamine -> ADP + N-Acyl-D-mannosamine 6-phosphate  (cytosol)

257. UDPgalactose:beta-D-galactosyl-1,4-N-acetyl-D-glucosaminide, EC 2.4.1.87
   UDP-galactose + beta-D-Galactosyl-1,4-N-acetyl-D-glucosaminyl-R <-> UDP + alpha-D-Galactosyl-1,3-beta-D-galactosyl-1,4-N-acetyl-D- glucosaminyl-R  (cytosol)

258. rxn06285, EC 2.1.1.72
   S-Adenosyl-L-methionine + DNA adenine -> S-Adenosyl-homocysteine + H+ + DNA 6-methylaminopurine  (cytosol)

259. tRNA-uridine uracilmutase, EC 5.4.99.12
   tRNA uridine -> tRNA pseudouridine  (cytosol)

260. Plasmenylcholine 2-acylhydrolase, EC 3.1.1.4
   H2O + Plasmenylcholine -> H+ + 1-Alkenylglycerophosphocholine + Alkanate  (cytosol)

261. alpha-L-fucoside fucohydrolase, EC 3.2.1.51
   H2O + alpha-L-Fucoside -> Alcohol + L-Fucose  (cytosol)

262. (3R)-3-Hydroxyacyl-CoA hydro-lyase, EC 4.2.1.17
   (R)-3-Hydroxyacyl-CoA <-> H2O + cis-2,3-Dehydroacyl-CoA  (cytosol)

263. tRNA-guanine:queuine tRNA-ribosyltransferase, EC 2.4.2.29
   Base Q + tRNA guanine -> H+ + Guanine + tRNA queuine  (cytosol)

264. (S)-2-haloacid halidohydrolase, EC 3.8.1.2, 3.8.1.10
   H2O + (S)-2-Haloacid <-> 2 H+ + Halide + (R)-2-Hydroxyacid  (cytosol)

265. Monocarboxylic acid amide amidohydrolase, EC 3.5.1.4
   H2O + Monocarboxylic acid amide -> NH3 + Carboxylic acid  (cytosol)

266. NADH:protein-disulfide oxidoreductase, EC 1.8.1.8
   NAD + Protein dithiol -> NADH + H+ + Protein disulfide  (cytosol)

267. NADPH:protein-disulfide oxidoreductase, EC 1.8.1.8
   NADP + Protein dithiol <-> NADPH + H+ + Protein disulfide  (cytosol)

268. UDPglucose:poly(glycerol-phosphate) alpha-D-glucosyltransferase, EC 2.4.1.52
   UDP-glucose + (Glycerophosphate)n <-> UDP + alpha-D-Glucosylpoly(glycerol phosphate)  (cytosol)

269. S-(2-Hydroxyacyl)glutathione hydrolase, EC 3.1.2.6
   H2O + S-(2-Hydroxyacyl)glutathione -> GSH + 2-Hydroxy carboxylate  (cytosol)

270. Aminoacyl-tRNA aminoacylhydrolase, EC 3.1.1.29
   H2O + N-Substituted aminoacyl-tRNA -> H+ + tRNA + N-Substituted amino acid  (cytosol)

271. 2'-Deoxyribonucleoside diphosphate:oxidized-thioredoxin, EC 1.17.4.1
   trdrd + Ribonucleoside diphosphate -> H2O + 2'-Deoxyribonucleoside diphosphate + trdox  (cytosol)

272. 2'-Deoxyribonucleoside triphosphate:oxydized-thioredoxin, EC 1.17.4.2
   Ribonucleoside triphosphate + trdrd -> H2O + 2'-Deoxyribonucleoside triphosphate + trdox  (cytosol)

273. Digalactosyl-diacylglycerol galactohydrolase, EC 3.2.1.22
   H2O + DGDG -> Galactose + MGDG  (cytosol)

274. D-Galactosyl-N-acetyl-D-galactosaminyl-(N-acetylneuraminyl)-D-, EC 3.2.1.23
   H2O + GM1 -> Galactose + GM2  (cytosol)

275. Cyanoglycoside glucohydrolase, EC 3.2.1.21
   H2O + Cyanoglycoside -> D-Glucose + Cyanohydrin  (cytosol)

276. rxn06889, EC 1.1.1.1
   cis-3-Chloro-2-propene-1-ol -> 2 H+ + cis-3-Chloroallyl aldehyde  (cytosol)

277. rubredoxin:superoxide oxidoreductase, EC 1.15.1.2
   2 H+ + O2- + Reduced rubredoxin <-> H2O2 + Oxidized rubredoxin  (cytosol)

278. N-carbamoyl-L-amino acid amidohydrolase, EC 3.5.1.87
   H2O + H+ + N-Carbamoyl-L-amino acid <-> CO2 + NH3 + L-Amino acid  (cytosol)

279. rxn07056, EC 3.5.1.1, 3.5.1.2, 3.5.1.3, 3.5.1.4, 3.5.1.5, 3.5.1.6, 3.5.1.12, 3.5.1.19, 3.5.1.20, 3.5.1.29, 3.5.1.30, 3.5.1.35, 3.5.1.38, 3.5.1.42, 3.5.1.43, 3.5.1.44
   H2O + Amide -> NH3 + Carboxylic acid  (cytosol)

280. rxn07059, EC 3.5.3.5, 3.5.3.6, 3.5.3.9, 3.5.3.12, 3.5.3.13
   NH3 + Amide -> H2O + H+ + Amidines  (cytosol)

281. alpha-D-glucuronate:N-acetyl-beta-D-galactosaminyl-(1->4)-beta-D-, EC 2.4.1.226
   UDPglucuronate + N-Acetyl-beta-D-galactosaminyl-(1->4)-beta-D- glucuronosylproteoglycan <-> UDP + beta-D-Glucuronosyl-(1->3)-N-acetyl-beta-D-galactosaminyl-(1->4)- beta-D-glucuronosylproteoglycan  (cytosol)

282. myo-inositol-hexakisphosphate 5-phosphohydrolase, EC 3.1.3.62, 3.1.3.72
   H2O + Phytate -> Phosphate + H+ + myo-Inositol 1,2,3,4,6-pentakisphosphate  (cytosol)

283. myo-inositol-hexakisphosphate 5-phosphohydrolase, EC 3.1.3.62
   H2O + Phytate -> Phosphate + H+ + myo-Inositol pentakisphosphate  (cytosol)

284. rxn07846, EC 4.6.1.-
   2 GTP <-> 2 PPi + cdiGMP  (cytosol)

285. 3-oxoacyl-[acyl-carrier-protein] reductase (n-C12:1), EC 1.1.1.100
   NADPH + H+ + 3-oxo-cis-dodec-5-enoyl-[acyl-carrier protein] -> NADP + (R)-3-hydroxy-cis-dodec-5-enoyl-[acyl-carrier protein]  (cytosol)

286. 3-oxoacyl-[acyl-carrier-protein] reductase (n-C14:1), EC 1.1.1.100
   NADPH + H+ + 3-oxo-cis-myristol-7-eoyl-[acyl-carrier protein] -> NADP + (R)-3-hydroxy-cis-myristol-7-eoyl-[acyl-carrier protein]  (cytosol)

287. 3-oxoacyl-[acyl-carrier-protein] reductase (n-C16:1), EC 1.1.1.100
   NADPH + H+ + 3-oxo-cis-palm-9-eoyl-[acyl-carrier protein] -> NADP + (R)-3-hydroxy-cis-palm-9-eoyl-[acyl-carrier protein]  (cytosol)

288. 3-oxoacyl-[acyl-carrier-protein] reductase (n-C18:0), EC 1.1.1.100
   NADPH + H+ + 3-Oxooctadecanoyl-[acyl-carrier protein] -> NADP + R-3-Hydroxyoctadecanoyl-acyl-carrierprotein-  (cytosol)

289. 3-oxoacyl-[acyl-carrier-protein] reductase (n-C18:1), EC 1.1.1.100
   NADPH + H+ + 3-oxo-cis-vacc-11-enoyl-[acyl-carrier protein] -> NADP + (R)-3-hydroxy-cis-vacc-11-enoyl-[acyl-carrier protein]  (cytosol)

290. 3-oxoacyl-[acyl-carrier-protein] reductase (n-C4:0), EC 1.1.1.100
   NADPH + H+ + Acetoacetyl-ACP -> NADP + (R)-3-Hydroxyacyl-[acyl-carrier protein]  (cytosol)

291. allantoate amidohydrolase, EC 3.5.3.9
   2 H2O + 2 H+ + Allantoate -> CO2 + 2 NH3 + Ureidoglycolate  (cytosol)

292. Biotin synthase, EC 2.8.1.6
   S-Adenosyl-L-methionine + S + Dethiobiotin -> L-Methionine + H+ + BIOT + 5'-Deoxyadenosine  (cytosol)

293. diacylglycerol kinase (n-C12:0), EC 2.7.1.107
   ATP + 1,2-Diacyl-sn-glycerol didodecanoyl -> ADP + 1,2-didodecanoyl-sn-glycerol 3-phosphate  (cytosol)

294. CDP-diacylglycerol synthetase (n-C12:0), EC 2.7.7.41
   CTP + 1,2-didodecanoyl-sn-glycerol 3-phosphate <-> PPi + CDP-1,2-didodecanoylglycerol  (cytosol)

295. Phosphatidylserine syntase (n-C12:0), EC 2.7.8.8
   L-Serine + CDP-1,2-didodecanoylglycerol -> CMP + H+ + phosphatidylserine didodecanoyl  (cytosol)

296. Phosphatidylserine decarboxylase (n-C12:0), EC 4.1.1.65
   2 H+ + phosphatidylserine didodecanoyl <-> CO2 + phosphatidylethanolamine didodecanoyl  (cytosol)

297. Phospholipase A1 (phosphatidylethanolamine, n-C12:0) (periplasm), EC 3.1.1.32
   H2O + phosphatidylethanolamine didodecanoyl -> H+ + ddca + 2-Acyl-sn-glycero-3-phosphoethanolamine dodecanoyl  (cytosol)

298. Phospholipase A2 (phosphatidylethanolamine, n-C12:0) (periplasm), EC 3.1.1.4
   H2O + phosphatidylethanolamine didodecanoyl -> H+ + ddca + 1-Acyl-sn-glycero-3-phosphoethanolamine dodecanoyl  (cytosol)

299. Phospholipase A1 (phosphatidate, n-C12:0) (periplasm), EC 3.1.1.32
   H2O + 1,2-didodecanoyl-sn-glycerol 3-phosphate -> H+ + ddca + 2-dodecanoyl-sn-glycerol 3-phosphate  (cytosol)

300. Phospholipase A2 (phosphatidate, n-C12:0) (periplasm), EC 3.1.1.4
   H2O + 1,2-didodecanoyl-sn-glycerol 3-phosphate -> H+ + ddca + 1-dodecanoyl-sn-glycerol 3-phosphate  (cytosol)

301. 1-tetradecanoyl-sn-glycerol 3-phosphate O-acyltransferase (n-C12:0), EC 2.3.1.51
   Dodecanoyl-ACP + 1-dodecanoyl-sn-glycerol 3-phosphate -> ACP + 1,2-didodecanoyl-sn-glycerol 3-phosphate  (cytosol)